One subsystem of Path2Models BMID000000142254, a genome-scale metabolic model of Leishmania donovani: 12 reactions and 13 genes.
The model assigns no subsystems; reactions are grouped by the KEGG pathway of their KEGG reaction, so a group may be only a fragment of its pathway. Arrows are two-way because the pipeline did not curate directions.

1. R03158, EC 3.1.2.4
   H(+) + CoA + 3-hydroxypropanoate <=> 3-hydroxypropanoyl-CoA(4-) + H2O  (intracellular)
   Genes: LDBPK_323830

2. 3-Hydroxypropionyl-CoA hydro-lyase, EC 4.2.1.116, 4.2.1.17
   H2O + acryloyl-CoA(4-) <=> 3-hydroxypropanoyl-CoA(4-)  (intracellular)
   Genes: LDBPK_292420

3. malonyl-CoA carboxy-lyase (acetyl-CoA-forming), EC 4.1.1.9
   H(+) + malonyl-CoA(5-) <=> CO(2) + acetyl-CoA(4-)  (intracellular)
   Genes: LDBPK_070820

4. Acetyl-CoA:carbon-dioxide ligase (ADP-forming), EC 6.4.1.2
   H(+) + malonyl-CoA(5-) + ADP + phosphate <=> acetyl-CoA(4-) + ATP + bicarbonate  (intracellular)
   Genes: LDBPK_313080

5. Propanoyl-CoA:carbon-dioxide ligase (ADP-forming), EC 6.4.1.3
   H(+) + (S)-methylmalonyl-CoA(5-) + ADP + phosphate <=> ATP + bicarbonate + propionyl-CoA(4-)  (intracellular)
   Genes: LDBPK_010050 or LDBPK_280250 or LDBPK_280260

6. Propionyladenylate:CoA propionyltransferase, EC 6.2.1.1, 6.2.1.17
   H(+) + AMP + propionyl-CoA(4-) <=> CoA + propanoyl-AMP(1-)  (intracellular)
   Genes: LDBPK_230580

7. ATP:propanoate adenylyltransferase, EC 2.8.3.1, 6.2.1.1, 6.2.1.17
   H(+) + ATP + propionate <=> diphosphate(3-) + propanoyl-AMP(1-)  (intracellular)
   Genes: LDBPK_230580

8. Propanoyl-CoA:(acceptor) 2,3-oxidoreductase, EC 1.3.8.7, 1.3.99.3
   Electron-transferring flavoprotein + propionyl-CoA(4-) <=> a reduced electron-transfer flavoprotein + acryloyl-CoA(4-)  (intracellular)
   Genes: LDBPK_060910

9. Succinate:CoA ligase (ADP-forming), EC 6.2.1.4, 6.2.1.5
   ADP + phosphate + succinyl-CoA(5-) <=> CoA + succinate(2-) + ATP  (intracellular)
   Genes: LDBPK_252220 or LDBPK_363100

10. Succinate:CoA ligase (GDP-forming), EC 6.2.1.4
   H(+) + CoA + succinate(2-) + GTP <=> GDP(2-) + phosphate + succinyl-CoA(5-)  (intracellular)
   Genes: LDBPK_252220 or LDBPK_363100

11. (R)-Methylmalonyl-CoA CoA-carbonylmutase, EC 5.4.99.2
   succinyl-CoA(5-) <=> (R)-methylmalonyl-CoA(5-)  (intracellular)
   Genes: LDBPK_270310

12. Methylmalonyl-CoA epimerase, EC 5.1.99.1
   (R)-methylmalonyl-CoA(5-) <=> (S)-methylmalonyl-CoA(5-)  (intracellular)
   Genes: LDBPK_260030

Genes: LDBPK_252220, LDBPK_363100, LDBPK_270310, LDBPK_260030, LDBPK_010050, LDBPK_280250, LDBPK_280260, LDBPK_292420, LDBPK_323830, LDBPK_070820, LDBPK_313080, LDBPK_230580, LDBPK_060910

Subsystem: Propanoate metabolism